Pentose phosphate pathway - Indicator indicator (greater honeyguide)
KEGG pathway iin00030
Organism: Indicator indicator (greater honeyguide) (Eukaryotes > Animals > Birds > other Telluraves)
Genes are placed on KEGG's reference pathway by orthology. The organism may not use every step.
Only part of this genome's gene assignments is listed here.
Class: Metabolism > Carbohydrate metabolism

Pentose phosphate pathway, oxidative phase, glucose-6P => ribulose-5P (module M00006, complete in this genome)
1. beta-D-Glucose 6-phosphate => D-Glucono-1,5-lactone 6-phosphate. beta-D-Glucose 6-phosphate + NADP+ <=> D-Glucono-1,5-lactone 6-phosphate + NADPH + H+ (R02736, EC 1.1.1.363, 1.1.1.49). Catalysed by hexose-6-phosphate dehydrogenase: H6PD (128977476).
2. D-Glucono-1,5-lactone 6-phosphate => 6-Phospho-D-gluconate. D-Glucono-1,5-lactone 6-phosphate + H2O <=> 6-Phospho-D-gluconate (R02035, EC 3.1.1.31). Catalysed by hexose-6-phosphate dehydrogenase: H6PD.
3. 6-Phospho-D-gluconate => D-Ribulose 5-phosphate. 6-Phospho-D-gluconate + NADP+ <=> D-Ribulose 5-phosphate + CO2 + NADPH + H+ (R01528, EC 1.1.1.44). Catalysed by 6-phosphogluconate dehydrogenase: PGD (128977412). Alternatively: 6-Phospho-D-gluconate + NAD+ <=> D-Ribulose 5-phosphate + CO2 + NADH + H+ (R10221, EC 1.1.1.343). Catalysed by 6-phosphogluconate dehydrogenase: PGD.

Further reactions
* D-Fructose 6-phosphate => D-Fructose 1,6-bisphosphate. ATP + D-Fructose 6-phosphate <=> ADP + D-Fructose 1,6-bisphosphate (R00756, EC 2.7.1.11). Catalysed by 6-phosphofructokinase 1: PFKL (128970877), PFKP (128973699).
* D-Fructose 1,6-bisphosphate <=> D-Glyceraldehyde 3-phosphate. D-Fructose 1,6-bisphosphate <=> Glycerone phosphate + D-Glyceraldehyde 3-phosphate (R01068, EC 4.1.2.13). Catalysed by fructose-bisphosphate aldolase, class I: ALDOC (128976824), ALDOB (128979221).
* D-Ribose 5-phosphate <=> 5-Phospho-alpha-D-ribose 1-diphosphate. ATP + D-Ribose 5-phosphate <=> AMP + 5-Phospho-alpha-D-ribose 1-diphosphate (R01049, EC 2.7.6.1). Catalysed by ribose-phosphate pyrophosphokinase: PRPS1 (128972681), PRPS2 (128974548).
* D-Gluconic acid => 6-Phospho-D-gluconate. ATP + D-Gluconic acid <=> ADP + 6-Phospho-D-gluconate (R01737, EC 2.7.1.12). Catalysed by gluconokinase: IDNK (128979733).
* D-Glycerate => 2-Phospho-D-glycerate. D-Glycerate + ATP <=> 2-Phospho-D-glycerate + ADP (R08572, EC 2.7.1.165). Catalysed by glycerate 2-kinase: GLYCTK (128971829).
* D-Glucono-1,5-lactone => D-Gluconic acid. D-Glucono-1,5-lactone + H2O <=> D-Gluconic acid (R01519, EC 3.1.1.17). Catalysed by gluconolactonase: 128968605.
* D-Ribose <=> D-Ribose 5-phosphate. ATP + D-Ribose <=> ADP + D-Ribose 5-phosphate (R01051, EC 2.7.1.15). Catalysed by ribokinase: RBKS (128980088).
* alpha-D-Ribose 1-phosphate <=> D-Ribose 5-phosphate (R01057, EC 5.4.2.2). Catalysed by phosphoglucomutase: PGM1 (128969260).
* Sedoheptulose => Sedoheptulose 7-phosphate. ATP + Sedoheptulose <=> ADP + Sedoheptulose 7-phosphate (R01844, EC 2.7.1.14). Catalysed by sedoheptulokinase: SHPK (128977071).
* Deoxyribose <=> 2-Deoxy-D-ribose 5-phosphate. 2-Deoxy-D-ribose 5-phosphate + ADP <=> Deoxyribose + ATP (R02750, EC 2.7.1.15). Catalysed by ribokinase: RBKS.

Modules complete in this genome
* PRPP biosynthesis, ribose-5P => PRPP (M00005)
* Pentose phosphate pathway, oxidative phase, glucose-6P => ribulose-5P (M00006)
